# Vibrio cholerae infection - Aeromonas caviae
KEGG pathway acav05110
Organism: Aeromonas caviae (Prokaryotes > Bacteria > other Gammaproteobacteria > Aeromonas)
Projected from a reference pathway through KEGG orthologs, so not all of it need apply to this organism.
Only part of this genome's gene assignments is listed here.
Class: Human Diseases > Infectious disease: bacterial

Cholera toxin (CTX) is one of the main virulence factors of Vibrio cholerae. Once secreted, CTX B-chain (CTXB) binds to ganglioside GM1 on the surface of the host's cells. After binding takes place, the entire CTX complex is carried from plasma membrane (PM) to endoplasmic reticulum (ER). In the ER, the A-chain (CTXA) is recognized by protein disulfide isomerase (PDI), unfolded, and delivered to the membrane where the membrane-associated ER-oxidase, Ero1, oxidizes PDI to release the CTXA into the protein-conducting channel, Sec61. CTXA is then retro-translocated to the cytosol and induces water and electrolyte secretion by increasing cAMP levels via adenylate cyclase (AC) to exert toxicity. Other than CTX, Vibrio cholerae generates several toxins that are perilous to eukaryotic cells. Zonula occludens toxin (ZOT) causes tight junction disruption through protein kinase C-dependent actin polymerization. RTX toxin (RtxA) causes actin depolymerization by covalently cross-linking actin monomers into dimers, trimers, and higher multimers. Vibrio cholerae cytolysin (VCC) is an important pore-forming toxin. The assembly of VCC anion channels in cells cause vacuolization and lysis.

Genes
VI35_03960: vibriolysin [K08604; EC 3.4.24.25]
VI35_17575: N-acetylglucosamine-binding protein A [K21712]
